Glycerophospholipid metabolism in Erythrobacter vulgaris
Subsystem of EMBL GEMs Erythrobacter vulgaris, a genome-scale metabolic model of Erythrobacter vulgaris. It holds 119 reactions and 18 genes.
The model file names no subsystems; reactions are grouped by the subsystem or pathway that their identifiers have in BiGG, VMH, KEGG or MetaCyc, so a group may be only a fragment of its pathway.

1. 2-acyl-glycerophospho-ethanolamine acyltransferase (n-C12:0) (2AGPEAT120)
   2-Acyl-sn-glycero-3-phosphoethanolamine (n-C12:0) + ATP + Dodecanoate (n-C12:0) → AMP + Phosphatidylethanolamine (didodecanoyl, n-C12:0) + Diphosphate  (cytosol)
   Genes: WP_040963435.1

2. 2-acyl-glycerophospho-ethanolamine acyltransferase (n-C14:1) (2AGPEAT141)
   2-Acyl-sn-glycero-3-phosphoethanolamine (n-C14:1) + ATP + Tetradecenoate (n-C14:1) → AMP + Phosphatidylethanolamine (ditetradec-7-enoyl, n-C14:1) + Diphosphate  (cytosol)
   Genes: WP_040963435.1

3. 2-acyl-glycerophospho-glycerol acyltransferase (n-C12:0) (2AGPGAT120)
   2-Acyl-sn-glycero-3-phosphoglycerol (n-C12:0) + ATP + Dodecanoate (n-C12:0) → AMP + Phosphatidylglycerol (didodecanoyl, n-C12:0) + Diphosphate  (cytosol)
   Genes: WP_040963435.1

4. 2-acyl-glycerophospho-glycerol acyltransferase (n-C14:1) (2AGPGAT141)
   2-Acyl-sn-glycero-3-phosphoglycerol (n-C14:1) + ATP + Tetradecenoate (n-C14:1) → AMP + Phosphatidylglycerol (ditetradec-7-enoyl, n-C14:1) + Diphosphate  (cytosol)
   Genes: WP_040963435.1

5. Acyl-(acyl carrier protein):phosphate acyltransferase (C12:0) (ACPPAT120)
   Dodecanoyl-ACP (n-C12:0ACP) + H+ + Phosphate → Acyl carrier protein + Dodecanoly-phosphate (n-C12:0)  (cytosol)
   Genes: WP_040965824.1 or (WP_006834437.1 and WP_040965824.1)

6. Acyl-phosphate:glycerol-3-phosphate acyltransferase (C12:0) (APG3PAT120)
   Dodecanoly-phosphate (n-C12:0) + Glycerol 3-phosphate → 1-dodecanoyl-sn-glycerol 3-phosphate + H+ + Phosphate  (cytosol)
   Genes: WP_040965887.1

7. 1-tetradecanoyl-sn-glycerol 3-phosphate O-acyltransferase (n-C12:0) (AGPAT120), EC 2.3.1.51
   1-dodecanoyl-sn-glycerol 3-phosphate + Dodecanoyl-ACP (n-C12:0ACP) → Acyl carrier protein + 1,2-didodecanoyl-sn-glycerol 3-phosphate  (cytosol)
   Genes: WP_040964625.1

8. CDP-diacylglycerol synthetase (n-C12:0) (DASYN120), EC 2.7.7.41
   CTP + H+ + 1,2-didodecanoyl-sn-glycerol 3-phosphate → CDP-1,2-didodecanoylglycerol + Diphosphate  (cytosol)
   Genes: WP_084573063.1

9. Phosphatidylglycerol synthase (n-C12:0) (PGSA120), EC 2.7.8.5
   CDP-1,2-didodecanoylglycerol + Glycerol 3-phosphate → CMP + H+ + Phosphatidylglycerophosphate (didodecanoyl, n-C12:0)  (cytosol)
   Genes: WP_040963436.1

10. Phosphatidate phosphatase (n-C12:0) (PAPA120)
   H2O + 1,2-didodecanoyl-sn-glycerol 3-phosphate → 1,2-Diacyl-sn-glycerol (didodecanoyl, n-C12:0) + Phosphate  (cytosol)

11. Diacylglycerol kinase (n-C12:0) (DAGK120)
   1,2-Diacyl-sn-glycerol (didodecanoyl, n-C12:0) + ATP → ADP + H+ + 1,2-didodecanoyl-sn-glycerol 3-phosphate  (cytosol)
   Genes: WP_040965651.1

12. Acyl-(acyl carrier protein):phosphate acyltransferase (C14:0) (ACPPAT140)
   H+ + Myristoyl-ACP (n-C14:0ACP) + Phosphate → Acyl carrier protein + Tetradecanoyl-phosphate (n-C14:0)  (cytosol)
   Genes: WP_040965824.1 or (WP_006834437.1 and WP_040965824.1)

13. Acyl-phosphate:glycerol-3-phosphate acyltransferase (C14:0) (APG3PAT140)
   Glycerol 3-phosphate + Tetradecanoyl-phosphate (n-C14:0) → 1-tetradecanoyl-sn-glycerol 3-phosphate + H+ + Phosphate  (cytosol)
   Genes: WP_040965887.1

14. 1-tetradecanoyl-sn-glycerol 3-phosphate O-acyltransferase (n-C14:0) (AGPAT140), EC 2.3.1.51
   1-tetradecanoyl-sn-glycerol 3-phosphate + Myristoyl-ACP (n-C14:0ACP) → Acyl carrier protein + 1,2-ditetradecanoyl-sn-glycerol 3-phosphate  (cytosol)
   Genes: WP_040964625.1

15. CDP-diacylglycerol synthetase (n-C14:0) (DASYN140), EC 2.7.7.41
   CTP + H+ + 1,2-ditetradecanoyl-sn-glycerol 3-phosphate → CDP-1,2-ditetradecanoylglycerol + Diphosphate  (cytosol)
   Genes: WP_084573063.1

16. Phosphatidylglycerol synthase (n-C14:0) (PGSA140)
   CDP-1,2-ditetradecanoylglycerol + Glycerol 3-phosphate → CMP + H+ + Phosphatidylglycerophosphate (ditetradecanoyl, n-C14:0)  (cytosol)
   Genes: WP_040963436.1

17. Phosphatidate phosphatase (n-C14:0) (PAPA140)
   H2O + 1,2-ditetradecanoyl-sn-glycerol 3-phosphate → 1,2-Diacyl-sn-glycerol (ditetradecanoyl, n-C14:0) + Phosphate  (cytosol)

18. Diacylglycerol kinase (n-C14:0) (DAGK140)
   1,2-Diacyl-sn-glycerol (ditetradecanoyl, n-C14:0) + ATP → ADP + H+ + 1,2-ditetradecanoyl-sn-glycerol 3-phosphate  (cytosol)
   Genes: WP_040965651.1

19. Acyl-(acyl carrier protein):phosphate acyltransferase (C14:1) (ACPPAT141)
   H+ + Phosphate + Cis-tetradec-7-enoyl-[acyl-carrier protein] (n-C14:1) → Acyl carrier protein + Tetradecanoyl-phosphate (n-C14:1)  (cytosol)
   Genes: WP_040965824.1 or (WP_006834437.1 and WP_040965824.1)

20. Acyl-phosphate:glycerol-3-phosphate acyltransferase (C14:1) (APG3PAT141)
   Glycerol 3-phosphate + Tetradecanoyl-phosphate (n-C14:1) → 1-tetradec-7-enoyl-sn-glycerol 3-phosphate + H+ + Phosphate  (cytosol)
   Genes: WP_040965887.1

21. 1-tetradec-7-enoyl-sn-glycerol 3-phosphate O-acyltransferase (n-C14:1) (AGPAT141), EC 2.3.1.51
   1-tetradec-7-enoyl-sn-glycerol 3-phosphate + Cis-tetradec-7-enoyl-[acyl-carrier protein] (n-C14:1) → Acyl carrier protein + 1,2-ditetradec-7-enoyl-sn-glycerol 3-phosphate  (cytosol)
   Genes: WP_040964625.1

22. CDP-diacylglycerol synthetase (n-C14:1) (DASYN141), EC 2.7.7.41
   CTP + H+ + 1,2-ditetradec-7-enoyl-sn-glycerol 3-phosphate → CDP-1,2-ditetradec-7-enoylglycerol + Diphosphate  (cytosol)
   Genes: WP_084573063.1

23. Phosphatidylglycerol synthase (n-C14:1) (PGSA141)
   CDP-1,2-ditetradec-7-enoylglycerol + Glycerol 3-phosphate → CMP + H+ + Phosphatidylglycerophosphate (ditetradec-7-enoyl, n-C14:1)  (cytosol)
   Genes: WP_040963436.1

24. Phosphatidate phosphatase (n-C14:1) (PAPA141)
   H2O + 1,2-ditetradec-7-enoyl-sn-glycerol 3-phosphate → 1,2-Diacyl-sn-glycerol (ditetradec-7-enoyl, n-C14:1) + Phosphate  (cytosol)

25. Diacylglycerol kinase (n-C14:1) (DAGK141)
   1,2-Diacyl-sn-glycerol (ditetradec-7-enoyl, n-C14:1) + ATP → ADP + H+ + 1,2-ditetradec-7-enoyl-sn-glycerol 3-phosphate  (cytosol)
   Genes: WP_040965651.1

26. Acyl-(acyl carrier protein):phosphate acyltransferase (C16:0) (ACPPAT160)
   H+ + Palmitoyl-ACP (n-C16:0ACP) + Phosphate → Acyl carrier protein + Hexadecanoyl-phosphate (n-C16:0)  (cytosol)
   Genes: WP_040965824.1 or (WP_006834437.1 and WP_040965824.1)

27. Acyl-phosphate:glycerol-3-phosphate acyltransferase (C16:0) (APG3PAT160)
   Glycerol 3-phosphate + Hexadecanoyl-phosphate (n-C16:0) → 1-hexadecanoyl-sn-glycerol 3-phosphate + H+ + Phosphate  (cytosol)
   Genes: WP_040965887.1

28. 1-hexadecanoyl-sn-glycerol 3-phosphate O-acyltransferase (n-C16:0) (AGPAT160), EC 2.3.1.51
   1-hexadecanoyl-sn-glycerol 3-phosphate + Palmitoyl-ACP (n-C16:0ACP) → Acyl carrier protein + 1,2-dihexadecanoyl-sn-glycerol 3-phosphate  (cytosol)
   Genes: WP_040964625.1 or WP_040964683.1

29. CDP-diacylglycerol synthetase (n-C16:0) (DASYN160), EC 2.7.7.41
   CTP + H+ + 1,2-dihexadecanoyl-sn-glycerol 3-phosphate → CDP-1,2-dihexadecanoylglycerol + Diphosphate  (cytosol)
   Genes: WP_084573063.1

30. Phosphatidylglycerol synthase (n-C16:0) (PGSA160), EC 2.7.8.5
   CDP-1,2-dihexadecanoylglycerol + Glycerol 3-phosphate → CMP + H+ + Phosphatidylglycerophosphate (dihexadecanoyl, n-C16:0)  (cytosol)
   Genes: WP_040963436.1

31. Phosphatidylserine syntase (n-C16:0) (PSSA160), EC 2.7.8.8
   CDP-1,2-dihexadecanoylglycerol + L-Serine → CMP + H+ + Phosphatidylserine (dihexadecanoyl, n-C16:0)  (cytosol)
   Genes: WP_040963404.1

32. Phosphatidylserine decarboxylase (n-C16:0) (PSD160), EC 4.1.1.65
   H+ + Phosphatidylserine (dihexadecanoyl, n-C16:0) → CO2 + Phosphatidylethanolamine (dihexadecanoyl, n-C16:0)  (cytosol)
   Genes: WP_040963403.1 or WP_040964719.1

33. Phosphatidate phosphatase (n-C16:0) (PAPA160), EC 3.1.3.4
   H2O + 1,2-dihexadecanoyl-sn-glycerol 3-phosphate → 1,2-Diacyl-sn-glycerol (dihexadecanoyl, n-C16:0) + Phosphate  (cytosol)

34. Diacylglycerol kinase (n-C16:0) (DAGK160), EC 2.7.1.107
   1,2-Diacyl-sn-glycerol (dihexadecanoyl, n-C16:0) + ATP → ADP + H+ + 1,2-dihexadecanoyl-sn-glycerol 3-phosphate  (cytosol)
   Genes: WP_040965651.1

35. Acyl-(acyl carrier protein):phosphate acyltransferase (C16:1) (ACPPAT161)
   H+ + Cis-hexadec-9-enoyl-[acyl-carrier protein] (n-C16:1) + Phosphate → Acyl carrier protein + Hexadecanoyl-phosphate (n-C16:1)  (cytosol)
   Genes: WP_040965824.1 or (WP_006834437.1 and WP_040965824.1)

36. Acyl-phosphate:glycerol-3-phosphate acyltransferase (C16:1) (APG3PAT161)
   Glycerol 3-phosphate + Hexadecanoyl-phosphate (n-C16:1) → 1-hexadec-9-enoyl-sn-glycerol 3-phosphate + H+ + Phosphate  (cytosol)
   Genes: WP_040965887.1

37. 1-hexadec-7-enoyl-sn-glycerol 3-phosphate O-acyltransferase (n-C16:1) (AGPAT161), EC 2.3.1.51
   1-hexadec-9-enoyl-sn-glycerol 3-phosphate + Cis-hexadec-9-enoyl-[acyl-carrier protein] (n-C16:1) → Acyl carrier protein + 1,2-dihexadec-9-enoyl-sn-glycerol 3-phosphate  (cytosol)
   Genes: WP_040964625.1

38. CDP-diacylglycerol synthetase (n-C16:1) (DASYN161), EC 2.7.7.41
   CTP + H+ + 1,2-dihexadec-9-enoyl-sn-glycerol 3-phosphate → CDP-1,2-dihexadec-9-enoylglycerol + Diphosphate  (cytosol)
   Genes: WP_084573063.1

39. Phosphatidylglycerol synthase (n-C16:1) (PGSA161), EC 2.7.8.5
   CDP-1,2-dihexadec-9-enoylglycerol + Glycerol 3-phosphate → CMP + H+ + Phosphatidylglycerophosphate (dihexadec-9-enoyl, n-C16:1)  (cytosol)
   Genes: WP_040963436.1

40. Phosphatidate phosphatase (n-C16:1) (PAPA161)
   H2O + 1,2-dihexadec-9-enoyl-sn-glycerol 3-phosphate → 1,2-Diacyl-sn-glycerol (dihexadec-9-enoyl, n-C16:1) + Phosphate  (cytosol)

41. Diacylglycerol kinase (n-C16:1) (DAGK161)
   1,2-Diacyl-sn-glycerol (dihexadec-9-enoyl, n-C16:1) + ATP → ADP + H+ + 1,2-dihexadec-9-enoyl-sn-glycerol 3-phosphate  (cytosol)
   Genes: WP_040965651.1

42. Acyl-(acyl carrier protein):phosphate acyltransferase (C18:0) (ACPPAT180)
   H+ + Octadecanoyl-ACP (n-C18:0ACP) + Phosphate → Acyl carrier protein + Octadecanoyl-phosphate (n-C18:0)  (cytosol)
   Genes: WP_040965824.1 or (WP_006834437.1 and WP_040965824.1)

43. Acyl-phosphate:glycerol-3-phosphate acyltransferase (C18:0) (APG3PAT180)
   Glycerol 3-phosphate + Octadecanoyl-phosphate (n-C18:0) → 1-octadecanoyl-sn-glycerol 3-phosphate + H+ + Phosphate  (cytosol)
   Genes: WP_040965887.1

44. 1-octadecanoyl-sn-glycerol 3-phosphate O-acyltransferase (n-C18:0) (AGPAT180), EC 2.3.1.51
   1-octadecanoyl-sn-glycerol 3-phosphate + Octadecanoyl-ACP (n-C18:0ACP) → Acyl carrier protein + 1,2-dioctadecanoyl-sn-glycerol 3-phosphate  (cytosol)
   Genes: WP_040964625.1

45. CDP-diacylglycerol synthetase (n-C18:0) (DASYN180), EC 2.7.7.41
   CTP + H+ + 1,2-dioctadecanoyl-sn-glycerol 3-phosphate → CDP-1,2-dioctadecanoylglycerol + Diphosphate  (cytosol)
   Genes: WP_084573063.1

46. Phosphatidylglycerol synthase (n-C18:0) (PGSA180), EC 2.7.8.5
   CDP-1,2-dioctadecanoylglycerol + Glycerol 3-phosphate → CMP + H+ + Phosphatidylglycerophosphate (dioctadecanoyl, n-C18:0)  (cytosol)
   Genes: WP_040963436.1

47. Phosphatidylserine syntase (n-C18:0) (PSSA180), EC 2.7.8.8
   CDP-1,2-dioctadecanoylglycerol + L-Serine → CMP + H+ + Phosphatidylserine (dioctadecanoyl, n-C18:0)  (cytosol)
   Genes: WP_040963404.1

48. Phosphatidylserine decarboxylase (n-C18:0) (PSD180), EC 4.1.1.65
   H+ + Phosphatidylserine (dioctadecanoyl, n-C18:0) → CO2 + Phosphatidylethanolamine (dioctadecanoyl, n-C18:0)  (cytosol)
   Genes: WP_040963403.1 or WP_040964719.1

49. Phosphatidate phosphatase (n-C18:0) (PAPA180)
   H2O + 1,2-dioctadecanoyl-sn-glycerol 3-phosphate → 1,2-Diacyl-sn-glycerol (dioctadecanoyl, n-C18:0) + Phosphate  (cytosol)

50. Diacylglycerol kinase (n-C18:0) (DAGK180)
   1,2-Diacyl-sn-glycerol (dioctadecanoyl, n-C18:0) + ATP → ADP + H+ + 1,2-dioctadecanoyl-sn-glycerol 3-phosphate  (cytosol)
   Genes: WP_040965651.1

51. Acyl-(acyl carrier protein):phosphate acyltransferase (C18:1) (ACPPAT181)
   H+ + Cis-octadec-11-enoyl-[acyl-carrier protein] (n-C18:1) + Phosphate → Acyl carrier protein + Octadecanoyl-phosphate (n-C18:1)  (cytosol)
   Genes: WP_040965824.1 or (WP_006834437.1 and WP_040965824.1)

52. Acyl-phosphate:glycerol-3-phosphate acyltransferase (C18:1) (APG3PAT181)
   Glycerol 3-phosphate + Octadecanoyl-phosphate (n-C18:1) → 1-octadec-11-enoyl-sn-glycerol 3-phosphate + H+ + Phosphate  (cytosol)
   Genes: WP_040965887.1

53. 1-octadec-7-enoyl-sn-glycerol 3-phosphate O-acyltransferase (n-C18:1) (AGPAT181), EC 2.3.1.51
   1-octadec-11-enoyl-sn-glycerol 3-phosphate + Cis-octadec-11-enoyl-[acyl-carrier protein] (n-C18:1) → Acyl carrier protein + 1,2-dioctadec-11-enoyl-sn-glycerol 3-phosphate  (cytosol)
   Genes: WP_040964625.1

54. CDP-diacylglycerol synthetase (n-C18:1) (DASYN181), EC 2.7.7.41
   CTP + H+ + 1,2-dioctadec-11-enoyl-sn-glycerol 3-phosphate → CDP-1,2-dioctadec-11-enoylglycerol + Diphosphate  (cytosol)
   Genes: WP_084573063.1

55. Phosphatidylglycerol synthase (n-C18:1) (PGSA181), EC 2.7.8.5
   CDP-1,2-dioctadec-11-enoylglycerol + Glycerol 3-phosphate → CMP + H+ + Phosphatidylglycerophosphate (dioctadec-11-enoyl, n-C18:1)  (cytosol)
   Genes: WP_040963436.1

56. Phosphatidate phosphatase (n-C18:1) (PAPA181)
   H2O + 1,2-dioctadec-11-enoyl-sn-glycerol 3-phosphate → 1,2-Diacyl-sn-glycerol (dioctadec-11-enoyl, n-C18:1) + Phosphate  (cytosol)

57. Diacylglycerol kinase (n-C18:1) (DAGK181)
   1,2-Diacyl-sn-glycerol (dioctadec-11-enoyl, n-C18:1) + ATP → ADP + H+ + 1,2-dioctadec-11-enoyl-sn-glycerol 3-phosphate  (cytosol)
   Genes: WP_040965651.1

58. Aldose reductase (acetol) (ALR4x)
   Acetol + H+ + NADH → (R)-Propane-1,2-diol + NAD+  (cytosol)

59. Lysophospholipase L2 (2-acylglycerophosphoethanolamine, n-C16:0) (LPLIPAL2E160), EC 3.1.1.5
   2-Acyl-sn-glycero-3-phosphoethanolamine (n-C16:0) + H2O → Sn-Glycero-3-phosphoethanolamine + H+ + Hexadecanoate (n-C16:0)  (cytosol)
   Genes: WP_040964967.1

60. Glycerophosphodiester phosphodiesterase (Glycerophosphoethanolamine) (GPDDA2), EC 3.1.4.46
   Sn-Glycero-3-phosphoethanolamine + H2O → Ethanolamine + Glycerol 3-phosphate + H+  (cytosol)
   Genes: WP_040966352.1 or WP_084573163.1

61. Glycerol-3-phosphate dehydrogenase (NAD) (G3PD1), EC 1.1.1.94
   Glycerol 3-phosphate + NAD+ ⇌ Dihydroxyacetone phosphate + H+ + NADH  (cytosol)
   Genes: WP_040966430.1

62. Glycerol-3-phosphate dehydrogenase (NADP) (G3PD2_1), EC 1.1.1.94
   Dihydroxyacetone phosphate + H+ + NADPH → Glycerol 3-phosphate + NADP+  (cytosol)
   Genes: WP_040966430.1

63. 2-acyl-glycerophospho-ethanolamine acyltransferase (n-C16:0) (2AGPEAT160), EC 2.3.1.40
   2-Acyl-sn-glycero-3-phosphoethanolamine (n-C16:0) + ATP + Hexadecanoate (n-C16:0) → AMP + Phosphatidylethanolamine (dihexadecanoyl, n-C16:0) + Diphosphate  (cytosol)
   Genes: WP_040963435.1

64. 2-acyl-glycerophospho-glycerol acyltransferase (n-C16:0) (2AGPGAT160)
   2-Acyl-sn-glycero-3-phosphoglycerol (n-C16:0) + ATP + Hexadecanoate (n-C16:0) → AMP + Phosphatidylglycerol (dihexadecanoyl, n-C16:0) + Diphosphate  (cytosol)
   Genes: WP_040963435.1

65. Lysophospholipase L2 (2-acylglycerophosphoethanolamine, n-C18:0) (LPLIPAL2E180), EC 3.1.1.5
   2-Acyl-sn-glycero-3-phosphoethanolamine (n-C18:0) + H2O → Sn-Glycero-3-phosphoethanolamine + H+ + Octadecanoate (n-C18:0)  (cytosol)
   Genes: WP_040964967.1

66. 2-acyl-glycerophospho-ethanolamine acyltransferase (n-C18:0) (2AGPEAT180), EC 2.3.1.40
   2-Acyl-sn-glycero-3-phosphoethanolamine (n-C18:0) + ATP + Octadecanoate (n-C18:0) → AMP + Phosphatidylethanolamine (dioctadecanoyl, n-C18:0) + Diphosphate  (cytosol)
   Genes: WP_040963435.1

67. 2-acyl-glycerophospho-glycerol acyltransferase (n-C18:0) (2AGPGAT180)
   2-Acyl-sn-glycero-3-phosphoglycerol (n-C18:0) + ATP + Octadecanoate (n-C18:0) → AMP + Phosphatidylglycerol (dioctadecanoyl, n-C18:0) + Diphosphate  (cytosol)
   Genes: WP_040963435.1

68. Lysophospholipase L2 (2-acylglycerophosphoglycerol, n-C14:0) (LPLIPAL2G140)
   2-Acyl-sn-glycero-3-phosphoglycerol (n-C14:0) + H2O → Glycerophosphoglycerol + H+ + Tetradecanoate (n-C14:0)  (cytosol)
   Genes: WP_040964967.1

69. Glycerophosphodiester phosphodiesterase (Glycerophosphoglycerol) (GPDDA4), EC 3.1.4.46
   Glycerophosphoglycerol + H2O → Glycerol + Glycerol 3-phosphate + H+  (cytosol)
   Genes: WP_040966352.1

70. 2-acyl-glycerophospho-ethanolamine acyltransferase (n-C14:0) (2AGPEAT140)
   2-Acyl-sn-glycero-3-phosphoethanolamine (n-C14:0) + ATP + Tetradecanoate (n-C14:0) → AMP + Phosphatidylethanolamine (ditetradecanoyl, n-C14:0) + Diphosphate  (cytosol)
   Genes: WP_040963435.1

71. 2-acyl-glycerophospho-glycerol acyltransferase (n-C14:0) (2AGPGAT140)
   2-Acyl-sn-glycero-3-phosphoglycerol (n-C14:0) + ATP + Tetradecanoate (n-C14:0) → AMP + Phosphatidylglycerol (ditetradecanoyl, n-C14:0) + Diphosphate  (cytosol)
   Genes: WP_040963435.1

72. Lysophospholipase L2 (2-acylglycerophosphoglycerol, n-C16:0) (LPLIPAL2G160)
   2-Acyl-sn-glycero-3-phosphoglycerol (n-C16:0) + H2O → Glycerophosphoglycerol + H+ + Hexadecanoate (n-C16:0)  (cytosol)
   Genes: WP_040964967.1

73. Lysophospholipase L2 (2-acylglycerophosphoglycerol, n-C16:1) (LPLIPAL2G161)
   2-Acyl-sn-glycero-3-phosphoglycerol (n-C16:1) + H2O → Glycerophosphoglycerol + H+ + Hexadecenoate (n-C16:1)  (cytosol)
   Genes: WP_040964967.1

74. 2-acyl-glycerophospho-ethanolamine acyltransferase (n-C16:1) (2AGPEAT161)
   2-Acyl-sn-glycero-3-phosphoethanolamine (n-C16:1) + ATP + Hexadecenoate (n-C16:1) → AMP + Phosphatidylethanolamine (dihexadec-9enoyl, n-C16:1) + Diphosphate  (cytosol)
   Genes: WP_040963435.1

75. 2-acyl-glycerophospho-glycerol acyltransferase (n-C16:1) (2AGPGAT161)
   2-Acyl-sn-glycero-3-phosphoglycerol (n-C16:1) + ATP + Hexadecenoate (n-C16:1) → AMP + Phosphatidylglycerol (dihexadec-9-enoyl, n-C16:1) + Diphosphate  (cytosol)
   Genes: WP_040963435.1

76. Lysophospholipase L2 (2-acylglycerophosphoglycerol, n-C18:1) (LPLIPAL2G181)
   2-Acyl-sn-glycero-3-phosphoglycerol (n-C18:1) + H2O → Glycerophosphoglycerol + H+ + Octadecenoate (n-C18:1)  (cytosol)
   Genes: WP_040964967.1

77. 2-acyl-glycerophospho-ethanolamine acyltransferase (n-C18:1) (2AGPEAT181)
   2-Acyl-sn-glycero-3-phosphoethanolamine (n-C18:1) + ATP + Octadecenoate (n-C18:1) → AMP + Phosphatidylethanolamine (dioctadec-11-enoyl, n-C18:1) + Diphosphate  (cytosol)
   Genes: WP_040963435.1

78. 2-acyl-glycerophospho-glycerol acyltransferase (n-C18:1) (2AGPGAT181)
   2-Acyl-sn-glycero-3-phosphoglycerol (n-C18:1) + ATP + Octadecenoate (n-C18:1) → AMP + Phosphatidylglycerol (dioctadec-11-enoyl, n-C18:1) + Diphosphate  (cytosol)
   Genes: WP_040963435.1

79. Phosphatidylglycerol phosphate phosphatase (periplasm, n-C14:0) (PGPP120pp), EC 3.1.3.27
   H2O + Phosphatidylglycerophosphate (didodecanoyl, n-C12:0) → Phosphatidylglycerol (didodecanoyl, n-C12:0) + Phosphate  (periplasm)

80. Cardiolipin synthase (periplasmic, n-C12:0) (CLPNS120pp)
   2 Phosphatidylglycerol (didodecanoyl, n-C12:0) ⇌ Cardiolipin (tetradodecanoyl, n-C12:0) + Glycerol  (periplasm)
   Genes: WP_040965308.1

81. Cardiolipin hydrolase (periplasm, n-C12:0) (CLPNH120pp)
   Cardiolipin (tetradodecanoyl, n-C12:0) + H2O → H+ + 1,2-didodecanoyl-sn-glycerol 3-phosphate + Phosphatidylglycerol (didodecanoyl, n-C12:0)  (periplasm)

82. Phospholipase A2 (phosphatidate, n-C12:0) (periplasm) (PLIPA2A120pp), EC 3.1.1.4
   H2O + 1,2-didodecanoyl-sn-glycerol 3-phosphate → 1-dodecanoyl-sn-glycerol 3-phosphate + Dodecanoate (n-C12:0) + H+  (periplasm)

83. Lysophospholipase L1 (2-acylglycerophosphotidate, n-C12:0) (periplasm) (LPLIPAL1A120pp), EC 3.1.1.5
   1-dodecanoyl-sn-glycerol 3-phosphate + H2O → Dodecanoate (n-C12:0) + Glycerol 3-phosphate + H+  (periplasm)
   Genes: WP_084573283.1

84. Phospholipase A1 (phosphatidylglycerol, n-C12:0) (periplasm) (PLIPA1G120pp)
   H2O + Phosphatidylglycerol (didodecanoyl, n-C12:0) → 2-Acyl-sn-glycero-3-phosphoglycerol (n-C12:0) + Dodecanoate (n-C12:0) + H+  (periplasm)

85. Cardiolipin synthase (periplasmic, n-C14:1) (CLPNS141pp)
   2 Phosphatidylglycerol (ditetradec-7-enoyl, n-C14:1) ⇌ Cardiolipin (tetratetradec-7-enoyl, n-C14:1) + Glycerol  (periplasm)
   Genes: WP_040965308.1

86. Cardiolipin hydrolase (periplasm, n-C14:1) (CLPNH141pp)
   Cardiolipin (tetratetradec-7-enoyl, n-C14:1) + H2O → H+ + 1,2-ditetradec-7-enoyl-sn-glycerol 3-phosphate + Phosphatidylglycerol (ditetradec-7-enoyl, n-C14:1)  (periplasm)

87. Phospholipase A2 (phosphatidate, n-C14:1) (periplasm) (PLIPA2A141pp), EC 3.1.1.4
   H2O + 1,2-ditetradec-7-enoyl-sn-glycerol 3-phosphate → 1-tetradec-7-enoyl-sn-glycerol 3-phosphate + H+ + Tetradecenoate (n-C14:1)  (periplasm)

88. Lysophospholipase L1 (2-acylglycerophosphotidate, n-C14:1) (periplasm) (LPLIPAL1A141pp), EC 3.1.1.5
   1-tetradec-7-enoyl-sn-glycerol 3-phosphate + H2O → Glycerol 3-phosphate + H+ + Tetradecenoate (n-C14:1)  (periplasm)
   Genes: WP_084573283.1

89. Phospholipase A1 (phosphatidylglycerol, n-C14:1) (periplasm) (PLIPA1G141pp)
   H2O + Phosphatidylglycerol (ditetradec-7-enoyl, n-C14:1) → 2-Acyl-sn-glycero-3-phosphoglycerol (n-C14:1) + H+ + Tetradecenoate (n-C14:1)  (periplasm)

90. Cardiolipin synthase (periplasmic, n-C18:0) (CLPNS180pp)
   2 Phosphatidylglycerol (dioctadecanoyl, n-C18:0) ⇌ Cardiolipin (tetraoctadecanoyl, n-C18:0) + Glycerol  (periplasm)
   Genes: WP_040965308.1

91. Cardiolipin hydrolase (periplasm, n-C18:0) (CLPNH180pp)
   Cardiolipin (tetraoctadecanoyl, n-C18:0) + H2O → H+ + 1,2-dioctadecanoyl-sn-glycerol 3-phosphate + Phosphatidylglycerol (dioctadecanoyl, n-C18:0)  (periplasm)

92. Phospholipase A2 (phosphatidate, n-C18:0) (periplasm) (PLIPA2A180pp), EC 3.1.1.4
   H2O + 1,2-dioctadecanoyl-sn-glycerol 3-phosphate → 1-octadecanoyl-sn-glycerol 3-phosphate + H+ + Octadecanoate (n-C18:0)  (periplasm)

93. Lysophospholipase L1 (2-acylglycerophosphotidate, n-C18:0) (periplasm) (LPLIPAL1A180pp), EC 3.1.1.5
   1-octadecanoyl-sn-glycerol 3-phosphate + H2O → Glycerol 3-phosphate + H+ + Octadecanoate (n-C18:0)  (periplasm)
   Genes: WP_084573283.1

94. Phospholipase A1 (phosphatidylglycerol, n-C18:0) (periplasm) (PLIPA1G180pp)
   H2O + Phosphatidylglycerol (dioctadecanoyl, n-C18:0) → 2-Acyl-sn-glycero-3-phosphoglycerol (n-C18:0) + H+ + Octadecanoate (n-C18:0)  (periplasm)

95. Phosphatidylglycerol phosphate phosphatase (periplasm, n-C14:0) (PGPP140pp)
   H2O + Phosphatidylglycerophosphate (ditetradecanoyl, n-C14:0) → Phosphatidylglycerol (ditetradecanoyl, n-C14:0) + Phosphate  (periplasm)

96. Phospholipase A1 (phosphatidylglycerol, n-C14:0) (periplasm) (PLIPA1G140pp)
   H2O + Phosphatidylglycerol (ditetradecanoyl, n-C14:0) → 2-Acyl-sn-glycero-3-phosphoglycerol (n-C14:0) + H+ + Tetradecanoate (n-C14:0)  (periplasm)

97. Phosphatidylglycerol phosphate phosphatase (periplasm, n-C14:1) (PGPP141pp)
   H2O + Phosphatidylglycerophosphate (ditetradec-7-enoyl, n-C14:1) → Phosphatidylglycerol (ditetradec-7-enoyl, n-C14:1) + Phosphate  (periplasm)

98. Phosphatidylglycerol phosphate phosphatase (periplasm, n-C16:0) (PGPP160pp), EC 3.1.3.27
   H2O + Phosphatidylglycerophosphate (dihexadecanoyl, n-C16:0) → Phosphatidylglycerol (dihexadecanoyl, n-C16:0) + Phosphate  (periplasm)

99. Phospholipase A1 (phosphatidylglycerol, n-C16:0) (periplasm) (PLIPA1G160pp)
   H2O + Phosphatidylglycerol (dihexadecanoyl, n-C16:0) → 2-Acyl-sn-glycero-3-phosphoglycerol (n-C16:0) + H+ + Hexadecanoate (n-C16:0)  (periplasm)

100. Phosphatidylglycerol phosphate phosphatase (periplasm, n-C16:1) (PGPP161pp), EC 3.1.3.27
   H2O + Phosphatidylglycerophosphate (dihexadec-9-enoyl, n-C16:1) → Phosphatidylglycerol (dihexadec-9-enoyl, n-C16:1) + Phosphate  (periplasm)

101. Phospholipase A1 (phosphatidylglycerol, n-C16:1) (periplasm) (PLIPA1G161pp)
   H2O + Phosphatidylglycerol (dihexadec-9-enoyl, n-C16:1) → 2-Acyl-sn-glycero-3-phosphoglycerol (n-C16:1) + H+ + Hexadecenoate (n-C16:1)  (periplasm)

102. Phosphatidylglycerol phosphate phosphatase (periplasm, n-C18:0) (PGPP180pp), EC 3.1.3.27
   H2O + Phosphatidylglycerophosphate (dioctadecanoyl, n-C18:0) → Phosphatidylglycerol (dioctadecanoyl, n-C18:0) + Phosphate  (periplasm)

103. Phosphatidylglycerol phosphate phosphatase (periplasm, n-C18:1) (PGPP181pp), EC 3.1.3.27
   H2O + Phosphatidylglycerophosphate (dioctadec-11-enoyl, n-C18:1) → Phosphatidylglycerol (dioctadec-11-enoyl, n-C18:1) + Phosphate  (periplasm)

104. Phospholipase A1 (phosphatidylglycerol, n-C18:1) (periplasm) (PLIPA1G181pp)
   H2O + Phosphatidylglycerol (dioctadec-11-enoyl, n-C18:1) → 2-Acyl-sn-glycero-3-phosphoglycerol (n-C18:1) + H+ + Octadecenoate (n-C18:1)  (periplasm)

105. Phospholipase A1 (phosphatidylethanolamine, n-C12:0) (periplasm) (PLIPA1E120pp)
   H2O + Phosphatidylethanolamine (didodecanoyl, n-C12:0) → 2-Acyl-sn-glycero-3-phosphoethanolamine (n-C12:0) + Dodecanoate (n-C12:0) + H+  (periplasm)

106. Phospholipase A1 (phosphatidylethanolamine, n-C14:0) (periplasm) (PLIPA1E140pp)
   H2O + Phosphatidylethanolamine (ditetradecanoyl, n-C14:0) → 2-Acyl-sn-glycero-3-phosphoethanolamine (n-C14:0) + H+ + Tetradecanoate (n-C14:0)  (periplasm)

107. Phospholipase A1 (phosphatidylethanolamine, n-C14:1) (periplasm) (PLIPA1E141pp)
   H2O + Phosphatidylethanolamine (ditetradec-7-enoyl, n-C14:1) → 2-Acyl-sn-glycero-3-phosphoethanolamine (n-C14:1) + H+ + Tetradecenoate (n-C14:1)  (periplasm)

108. Phospholipase A1 (phosphatidylethanolamine, n-C16:0) (periplasm) (PLIPA1E160pp), EC 3.1.1.32
   H2O + Phosphatidylethanolamine (dihexadecanoyl, n-C16:0) → 2-Acyl-sn-glycero-3-phosphoethanolamine (n-C16:0) + H+ + Hexadecanoate (n-C16:0)  (periplasm)

109. Phospholipase A1 (phosphatidylethanolamine, n-C16:1) (periplasm) (PLIPA1E161pp)
   H2O + Phosphatidylethanolamine (dihexadec-9enoyl, n-C16:1) → 2-Acyl-sn-glycero-3-phosphoethanolamine (n-C16:1) + H+ + Hexadecenoate (n-C16:1)  (periplasm)

110. Phospholipase A1 (phosphatidylethanolamine, n-C18:0) (periplasm) (PLIPA1E180pp), EC 3.1.1.32
   H2O + Phosphatidylethanolamine (dioctadecanoyl, n-C18:0) → 2-Acyl-sn-glycero-3-phosphoethanolamine (n-C18:0) + H+ + Octadecanoate (n-C18:0)  (periplasm)

111. Phospholipase A1 (phosphatidylethanolamine, n-C18:1) (periplasm) (PLIPA1E181pp)
   H2O + Phosphatidylethanolamine (dioctadec-11-enoyl, n-C18:1) → 2-Acyl-sn-glycero-3-phosphoethanolamine (n-C18:1) + H+ + Octadecenoate (n-C18:1)  (periplasm)

112. Phospholipase A2 (phosphatidate, n-C14:0) (periplasm) (PLIPA2A140pp), EC 3.1.1.4
   H2O + 1,2-ditetradecanoyl-sn-glycerol 3-phosphate → 1-tetradecanoyl-sn-glycerol 3-phosphate + H+ + Tetradecanoate (n-C14:0)  (periplasm)

113. Lysophospholipase L1 (2-acylglycerophosphotidate, n-C14:0) (periplasm) (LPLIPAL1A140pp), EC 3.1.1.5
   1-tetradecanoyl-sn-glycerol 3-phosphate + H2O → Glycerol 3-phosphate + H+ + Tetradecanoate (n-C14:0)  (periplasm)
   Genes: WP_084573283.1

114. Phospholipase A2 (phosphatidate, n-C16:0) (periplasm) (PLIPA2A160pp), EC 3.1.1.4
   H2O + 1,2-dihexadecanoyl-sn-glycerol 3-phosphate → 1-hexadecanoyl-sn-glycerol 3-phosphate + H+ + Hexadecanoate (n-C16:0)  (periplasm)

115. Lysophospholipase L1 (2-acylglycerophosphotidate, n-C16:0) (periplasm) (LPLIPAL1A160pp), EC 3.1.1.5
   1-hexadecanoyl-sn-glycerol 3-phosphate + H2O → Glycerol 3-phosphate + H+ + Hexadecanoate (n-C16:0)  (periplasm)
   Genes: WP_084573283.1

116. Phospholipase A2 (phosphatidate, n-C16:1) (periplasm) (PLIPA2A161pp)
   H2O + 1,2-dihexadec-9-enoyl-sn-glycerol 3-phosphate → 1-hexadec-9-enoyl-sn-glycerol 3-phosphate + H+ + Hexadecenoate (n-C16:1)  (periplasm)

117. Lysophospholipase L1 (2-acylglycerophosphotidate, n-C16:1) (periplasm) (LPLIPAL1A161pp)
   1-hexadec-9-enoyl-sn-glycerol 3-phosphate + H2O → Glycerol 3-phosphate + H+ + Hexadecenoate (n-C16:1)  (periplasm)
   Genes: WP_084573283.1

118. Phospholipase A2 (phosphatidate, n-C18:1) (periplasm) (PLIPA2A181pp)
   H2O + 1,2-dioctadec-11-enoyl-sn-glycerol 3-phosphate → 1-octadec-11-enoyl-sn-glycerol 3-phosphate + H+ + Octadecenoate (n-C18:1)  (periplasm)

119. Lysophospholipase L1 (2-acylglycerophosphotidate, n-C18:1) (periplasm) (LPLIPAL1A181pp)
   1-octadec-11-enoyl-sn-glycerol 3-phosphate + H2O → Glycerol 3-phosphate + H+ + Octadecenoate (n-C18:1)  (periplasm)
   Genes: WP_084573283.1